10181 (GEMsforTrophicLevels): Chondroitin sulfate degradation
Organism: Heterocephalus glaber
44 reactions and 17 genes.

- chondroitin sulfate A (GalNAc4S-GlcA) proteoglycan + H2O -> [protein]-L-serine + chondroitin sulfate A (GalNAc4S-GlcA), free chain in the lysosome. HMR_7501, no gene assigned.
- chondroitin sulfate A (GalNAc4S-GlcA), free chain + H2O -> chondroitin sulfate A (GalNAc4S-GlcA), degradation product 1 + H+ + sulfate in the lysosome. HMR_7502 (EC 3.1.6.12), encoded by Arsb.
- chondroitin sulfate A (GalNAc4S-GlcA), degradation product 1 + H2O -> chondroitin sulfate A (GalNAc4S-GlcA), degradation product 2 + N-acetylgalactosamine in the lysosome. HMR_7504 (EC 3.2.1.52), encoded by Hexb or Hexd or Hexa.
- chondroitin sulfate A (GalNAc4S-GlcA), degradation product 2 + H2O -> chondroitin sulfate A (GalNAc4S-GlcA), degradation product 3 + glucuronate in the lysosome. HMR_7505 (EC 3.2.1.31), encoded by ENSHGLG00000005334 or Gusb.
- chondroitin sulfate A (GalNAc4S-GlcA), degradation product 3 + H2O -> chondroitin sulfate A (GalNAc4S-GlcA), degradation product 4 + H+ + sulfate in the lysosome. HMR_7506 (EC 3.1.6.12), encoded by Arsb.
- chondroitin sulfate A (GalNAc4S-GlcA), degradation product 4 + H2O -> chondroitin sulfate A (GalNAc4S-GlcA), degradation product 5 + N-acetylgalactosamine in the lysosome. HMR_7507 (EC 3.2.1.35, 3.2.1.52), encoded by Hexb or LOC101700218 or Hyal4 or Hexd or ENSHGLG00000012772 or Hexa or Hyal1 or Hyal2.
- chondroitin sulfate A (GalNAc4S-GlcA), degradation product 5 + 4 H2O -> D-xylose + 2 galactose + glucuronate + H+ + sulfate in the lysosome. HMR_7508, no gene assigned.
- chondroitin sulfate A (GalNAc4S-GlcA), free chain + 2 H2O -> chondroitin sulfate A (GalNAc4S-GlcA), degradation product 2 + H+ + N-acetylgalactosamine + sulfate in the lysosome. HMR_7503 (EC 3.2.1.35, 3.2.1.52), encoded by Hexb or LOC101700218 or Hyal4 or Hexd or ENSHGLG00000012772 or Hexa or Hyal1 or Hyal2.
- chondroitin sulfate B - dermatan sulfate (IdoA2S-GalNAc4S) proteoglycan + H2O -> [protein]-L-serine + chondroitin sulfate B - dermatan sulfate (IdoA2S-GalNAc4S), free chain in the lysosome. HMR_7513, no gene assigned.
- chondroitin sulfate B - dermatan sulfate (IdoA2S-GalNAc4S), free chain + H2O -> chondroitin sulfate B - dermatan sulfate (IdoA2S-GalNAc4S), degradation product 1 + H+ + sulfate in the lysosome. HMR_7514 (EC 3.1.6.12), encoded by Arsb.
- chondroitin sulfate B - dermatan sulfate (IdoA2S-GalNAc4S), degradation product 1 + H2O -> chondroitin sulfate B - dermatan sulfate (IdoA2S-GalNAc4S), degradation product 2 + N-acetylgalactosamine in the lysosome. HMR_7516 (EC 3.2.1.52), encoded by Hexb or Hexd or Hexa.
- chondroitin sulfate B - dermatan sulfate (IdoA2S-GalNAc4S), degradation product 2 + H2O -> chondroitin sulfate B - dermatan sulfate (IdoA2S-GalNAc4S), degradation product 3 + H+ + sulfate in the lysosome. HMR_7517 (EC 3.1.6.13), encoded by Ids.
- chondroitin sulfate B - dermatan sulfate (IdoA2S-GalNAc4S), degradation product 3 + H2O -> chondroitin sulfate A (GalNAc4S-GlcA), degradation product 3 + L-iduronic acid in the lysosome. HMR_7518 (EC 3.2.1.76), encoded by Idua.
- chondroitin sulfate B - dermatan sulfate (IdoA2S-GalNAc4S), free chain + 2 H2O -> chondroitin sulfate B - dermatan sulfate (IdoA2S-GalNAc4S), degradation product 2 + H+ + N-acetylgalactosamine + sulfate in the lysosome. HMR_7515 (EC 3.2.1.35, 3.2.1.52), encoded by Hexb or LOC101700218 or Hyal4 or Hexd or ENSHGLG00000012772 or Hexa or Hyal1 or Hyal2.
- chondroitin sulfate C (GalNAc6S-GlcA) proteoglycan + H2O -> [protein]-L-serine + chondroitin sulfate C (GalNAc6S-GlcA), free chain in the lysosome. HMR_7525, no gene assigned.
- chondroitin sulfate C (GalNAc6S-GlcA), free chain + H2O -> chondroitin sulfate C (GalNAc6S-GlcA), degradation product 1 + H+ + sulfate in the lysosome. HMR_7526 (EC 3.1.6.4, 3.2.1.18, 3.2.1.23, 3.4.16.5), encoded by Glb1 and Ctsa and Galns and Neu1.
- chondroitin sulfate C (GalNAc6S-GlcA), degradation product 1 + H2O -> chondroitin sulfate C (GalNAc6S-GlcA), degradation product 2 + N-acetylgalactosamine in the lysosome. HMR_7528 (EC 3.2.1.52), encoded by Hexb or Hexd or Hexa.
- chondroitin sulfate C (GalNAc6S-GlcA), degradation product 2 + H2O -> chondroitin sulfate C (GalNAc6S-GlcA), degradation product 3 + glucuronate in the lysosome. HMR_7529 (EC 3.2.1.31), encoded by ENSHGLG00000005334 or Gusb.
- chondroitin sulfate C (GalNAc6S-GlcA), degradation product 3 + H2O -> chondroitin sulfate C (GalNAc6S-GlcA), degradation product 4 + H+ + sulfate in the lysosome. HMR_7530 (EC 3.1.6.4, 3.2.1.18, 3.2.1.23, 3.4.16.5), encoded by Glb1 and Ctsa and Galns and Neu1.
- chondroitin sulfate C (GalNAc6S-GlcA), degradation product 4 + H2O -> chondroitin sulfate C (GalNAc6S-GlcA), degradation product 5 + N-acetylgalactosamine in the lysosome. HMR_7532 (EC 3.2.1.52), encoded by Hexb or Hexd or Hexa.
- chondroitin sulfate C (GalNAc6S-GlcA), degradation product 5 + 4 H2O -> D-xylose + 2 galactose + glucuronate + H+ + sulfate in the lysosome. HMR_7533, no gene assigned.
- chondroitin sulfate C (GalNAc6S-GlcA), degradation product 3 + 2 H2O -> chondroitin sulfate C (GalNAc6S-GlcA), degradation product 5 + H+ + N-acetylgalactosamine + sulfate in the lysosome. HMR_7531 (EC 3.2.1.52), encoded by Hexb or Hexd or Hexa.
- chondroitin sulfate C (GalNAc6S-GlcA), free chain + 2 H2O -> chondroitin sulfate C (GalNAc6S-GlcA), degradation product 2 + H+ + N-acetylgalactosamine + sulfate in the lysosome. HMR_7527 (EC 3.2.1.52), encoded by Hexb or Hexd or Hexa.
- chondroitin sulfate D (GlcNAc6S-GlcA2S) proteoglycan + H2O -> [protein]-L-serine + chondroitin sulfate D (GlcNAc6S-GlcA2S), free chain in the lysosome. HMR_7541, no gene assigned.
- chondroitin sulfate D (GlcNAc6S-GlcA2S), free chain + H2O -> chondroitin sulfate D (GlcNAc6S-GlcA2S), degradation product 1 + H+ + sulfate in the lysosome. HMR_7542 (EC 3.1.6.4, 3.2.1.18, 3.2.1.23, 3.4.16.5), encoded by Glb1 and Ctsa and Galns and Neu1.
- chondroitin sulfate D (GlcNAc6S-GlcA2S), degradation product 1 + H2O -> chondroitin sulfate D (GlcNAc6S-GlcA2S), degradation product 2 + N-acetylgalactosamine in the lysosome. HMR_7544 (EC 3.2.1.52), encoded by Hexb or Hexd or Hexa.
- chondroitin sulfate D (GlcNAc6S-GlcA2S), degradation product 2 + H2O -> chondroitin sulfate D (GlcNAc6S-GlcA2S), degradation product 3 + H+ + sulfate in the lysosome. HMR_7545, no gene assigned.
- chondroitin sulfate D (GlcNAc6S-GlcA2S), degradation product 3 + H2O -> chondroitin sulfate D (GlcNAc6S-GlcA2S), degradation product 4 + glucuronate in the lysosome. HMR_7546 (EC 3.2.1.31), encoded by ENSHGLG00000005334 or Gusb.
- chondroitin sulfate D (GlcNAc6S-GlcA2S), degradation product 4 + H2O -> chondroitin sulfate D (GlcNAc6S-GlcA2S), degradation product 5 + H+ + sulfate in the lysosome. HMR_7547 (EC 3.1.6.4, 3.2.1.18, 3.2.1.23, 3.4.16.5), encoded by Glb1 and Ctsa and Galns and Neu1.
- chondroitin sulfate D (GlcNAc6S-GlcA2S), degradation product 5 + H2O -> chondroitin sulfate D (GlcNAc6S-GlcA2S), degradation product 6 + N-acetylgalactosamine in the lysosome. HMR_7549 (EC 3.2.1.52), encoded by Hexb or Hexd or Hexa.
- chondroitin sulfate D (GlcNAc6S-GlcA2S), degradation product 6 + H2O -> chondroitin sulfate C (GalNAc6S-GlcA), degradation product 5 + H+ + sulfate in the lysosome. HMR_7550, no gene assigned.
- chondroitin sulfate D (GlcNAc6S-GlcA2S), degradation product 4 + 2 H2O -> chondroitin sulfate D (GlcNAc6S-GlcA2S), degradation product 6 + H+ + N-acetylgalactosamine + sulfate in the lysosome. HMR_7548 (EC 3.2.1.52), encoded by Hexb or Hexd or Hexa.
- chondroitin sulfate D (GlcNAc6S-GlcA2S), free chain + 2 H2O -> chondroitin sulfate D (GlcNAc6S-GlcA2S), degradation product 2 + H+ + N-acetylgalactosamine + sulfate in the lysosome. HMR_7543 (EC 3.2.1.52), encoded by Hexb or Hexd or Hexa.
- chondroitin sulfate E (GalNAc4,6diS-GlcA) proteoglycan + H2O -> [protein]-L-serine + chondroitin sulfate E (GalNAc4,6diS-GlcA), free chain in the lysosome. HMR_7557, no gene assigned.
- chondroitin sulfate E (GalNAc4,6diS-GlcA), free chain + H2O -> chondroitin sulfate E (GalNAc4,6diS-GlcA), degradation product 1 + H+ + sulfate in the lysosome. HMR_7558 (EC 3.1.6.12), encoded by Arsb.
- chondroitin sulfate E (GalNAc4,6diS-GlcA), degradation product 1 + H2O -> chondroitin sulfate E (GalNAc4,6diS-GlcA), degradation product 2 + H+ + sulfate in the lysosome. HMR_7560 (EC 3.1.6.4, 3.2.1.18, 3.2.1.23, 3.4.16.5), encoded by Glb1 and Ctsa and Galns and Neu1.
- chondroitin sulfate E (GalNAc4,6diS-GlcA), degradation product 2 + H2O -> chondroitin sulfate E (GalNAc4,6diS-GlcA), degradation product 3 + N-acetylgalactosamine in the lysosome. HMR_7561 (EC 3.2.1.52), encoded by Hexb or Hexd or Hexa.
- chondroitin sulfate E (GalNAc4,6diS-GlcA), degradation product 3 + H2O -> chondroitin sulfate E (GalNAc4,6diS-GlcA), degradation product 4 + glucuronate in the lysosome. HMR_7562 (EC 3.2.1.31), encoded by ENSHGLG00000005334 or Gusb.
- chondroitin sulfate E (GalNAc4,6diS-GlcA), degradation product 4 + 3 H2O -> chondroitin sulfate E (GalNAc4,6diS-GlcA), degradation product 7 + 2 H+ + N-acetylgalactosamine + 2 sulfate in the lysosome. HMR_7563 (EC 3.2.1.52), encoded by Hexb or Hexd or Hexa.
- chondroitin sulfate E (GalNAc4,6diS-GlcA), degradation product 7 + 5 H2O -> D-xylose + 2 galactose + glucuronate + 2 H+ + 2 sulfate in the lysosome. HMR_7567, no gene assigned.
- chondroitin sulfate E (GalNAc4,6diS-GlcA), degradation product 4 + H2O -> chondroitin sulfate E (GalNAc4,6diS-GlcA), degradation product 5 + H+ + sulfate in the lysosome. HMR_7564 (EC 3.1.6.12), encoded by Arsb.
- chondroitin sulfate E (GalNAc4,6diS-GlcA), degradation product 5 + H2O -> chondroitin sulfate E (GalNAc4,6diS-GlcA), degradation product 6 + H+ + sulfate in the lysosome. HMR_7565 (EC 3.4.16.5, 3.2.1.35, 3.1.6.4, 3.2.1.23), encoded by Glb1 or LOC101700218 or Hyal4 or Ctsa or Galns or ENSHGLG00000012772 or Hyal1 or Hyal2.
- chondroitin sulfate E (GalNAc4,6diS-GlcA), degradation product 6 + H2O -> chondroitin sulfate E (GalNAc4,6diS-GlcA), degradation product 7 + N-acetylgalactosamine in the lysosome. HMR_7566 (EC 3.2.1.52), encoded by Hexb or Hexd or Hexa.
- chondroitin sulfate E (GalNAc4,6diS-GlcA), free chain + 3 H2O -> chondroitin sulfate E (GalNAc4,6diS-GlcA), degradation product 3 + 2 H+ + N-acetylgalactosamine + 2 sulfate in the lysosome. HMR_7559 (EC 3.2.1.35, 3.2.1.52), encoded by Hexb or LOC101700218 or Hyal4 or Hexd or ENSHGLG00000012772 or Hexa or Hyal1 or Hyal2.